# Carubv10007390m.g targets

Organism: Capsella rubella
Source: PlantRegMap
Method: promoter scan with the factor's binding motif, no further support

Genes with the motif in their promoter (656):
Carubv10000036m.g, Carubv10000071m.g, Carubv10000134m.g, Carubv10000172m.g, Carubv10000321m.g, Carubv10000406m.g, Carubv10000437m.g, Carubv10000637m.g, Carubv10000639m.g, Carubv10000685m.g, Carubv10000696m.g, Carubv10000801m.g, Carubv10000817m.g, Carubv10000826m.g, Carubv10000887m.g, Carubv10000976m.g, Carubv10000991m.g, Carubv10001103m.g, Carubv10001164m.g, Carubv10001186m.g, Carubv10001225m.g, Carubv10001338m.g, Carubv10001436m.g, Carubv10001523m.g, Carubv10001703m.g,
Carubv10001725m.g, Carubv10001783m.g, Carubv10001861m.g, Carubv10001934m.g, Carubv10001956m.g, Carubv10001958m.g, Carubv10002021m.g, Carubv10002026m.g, Carubv10002123m.g, Carubv10002216m.g, Carubv10002232m.g, Carubv10002243m.g, Carubv10002298m.g, Carubv10002352m.g, Carubv10002354m.g, Carubv10002400m.g, Carubv10002434m.g, Carubv10002470m.g, Carubv10002501m.g, Carubv10002502m.g, Carubv10002513m.g, Carubv10002541m.g, Carubv10002542m.g, Carubv10002563m.g, Carubv10002566m.g,
Carubv10002618m.g, Carubv10002640m.g, Carubv10002653m.g, Carubv10002707m.g, Carubv10002723m.g, Carubv10002852m.g, Carubv10002868m.g, Carubv10002888m.g, Carubv10002926m.g, Carubv10002931m.g, Carubv10002932m.g, Carubv10003021m.g, Carubv10003094m.g, Carubv10003107m.g, Carubv10003134m.g, Carubv10003142m.g, Carubv10003159m.g, Carubv10003216m.g, Carubv10003229m.g, Carubv10003255m.g, Carubv10003269m.g, Carubv10003328m.g, Carubv10003402m.g, Carubv10003551m.g, Carubv10003656m.g,
Carubv10003718m.g, Carubv10003721m.g, Carubv10003736m.g, Carubv10003759m.g, Carubv10003767m.g, Carubv10003772m.g, Carubv10003846m.g, Carubv10003905m.g, Carubv10004048m.g, Carubv10004065m.g, Carubv10004095m.g, Carubv10004218m.g, Carubv10004290m.g, Carubv10004297m.g, Carubv10004310m.g, Carubv10004319m.g, Carubv10004434m.g, Carubv10004473m.g, Carubv10004539m.g, Carubv10004566m.g, Carubv10004606m.g, Carubv10004608m.g, Carubv10004639m.g, Carubv10004871m.g, Carubv10004925m.g,
Carubv10004967m.g, Carubv10005076m.g, Carubv10005084m.g, Carubv10005109m.g, Carubv10005188m.g, Carubv10005325m.g, Carubv10005327m.g, Carubv10005477m.g, Carubv10005533m.g, Carubv10005566m.g, Carubv10005571m.g, Carubv10005636m.g, Carubv10005749m.g, Carubv10005820m.g, Carubv10005890m.g, Carubv10005994m.g, Carubv10006032m.g, Carubv10006037m.g, Carubv10006091m.g, Carubv10006120m.g, Carubv10006210m.g, Carubv10006246m.g, Carubv10006317m.g, Carubv10006356m.g, Carubv10006500m.g,
Carubv10006507m.g, Carubv10006554m.g, Carubv10006680m.g, Carubv10006733m.g, Carubv10006737m.g, Carubv10006875m.g, Carubv10006966m.g, Carubv10007011m.g, Carubv10007012m.g, Carubv10007019m.g, Carubv10007020m.g, Carubv10007090m.g, Carubv10007136m.g, Carubv10007150m.g, Carubv10007176m.g, Carubv10007240m.g, Carubv10007275m.g, Carubv10007276m.g, Carubv10007288m.g, Carubv10007391m.g, Carubv10007413m.g, Carubv10007426m.g, Carubv10007441m.g, Carubv10007456m.g, Carubv10007533m.g,
Carubv10007554m.g, Carubv10007619m.g, Carubv10007673m.g, Carubv10007935m.g, Carubv10007940m.g, Carubv10007966m.g, Carubv10008035m.g, Carubv10008036m.g, Carubv10008078m.g, Carubv10008086m.g, Carubv10008162m.g, Carubv10008209m.g, Carubv10008274m.g, Carubv10008327m.g, Carubv10008328m.g, Carubv10008443m.g, Carubv10008468m.g, Carubv10008521m.g, Carubv10008742m.g, Carubv10008838m.g, Carubv10008842m.g, Carubv10008979m.g, Carubv10009017m.g, Carubv10009046m.g, Carubv10009080m.g,
Carubv10009138m.g, Carubv10009175m.g, Carubv10009228m.g, Carubv10009395m.g, Carubv10009411m.g, Carubv10009430m.g, Carubv10009442m.g, Carubv10009492m.g, Carubv10009557m.g, Carubv10009559m.g, Carubv10009591m.g, Carubv10009611m.g, Carubv10009647m.g, Carubv10009658m.g, Carubv10009707m.g, Carubv10009769m.g, Carubv10009796m.g, Carubv10009830m.g, Carubv10009841m.g, Carubv10009962m.g, Carubv10010097m.g, Carubv10010150m.g, Carubv10010213m.g, Carubv10010245m.g, Carubv10010257m.g,
Carubv10010259m.g, Carubv10010271m.g, Carubv10010300m.g, Carubv10010322m.g, Carubv10010371m.g, Carubv10010376m.g, Carubv10010467m.g, Carubv10010700m.g, Carubv10010755m.g, Carubv10010766m.g, Carubv10010824m.g, Carubv10010847m.g, Carubv10010936m.g, Carubv10010946m.g, Carubv10010976m.g, Carubv10011020m.g, Carubv10011047m.g, Carubv10011075m.g, Carubv10011086m.g, Carubv10011128m.g, Carubv10011140m.g, Carubv10011145m.g, Carubv10011177m.g, Carubv10011249m.g, Carubv10011257m.g,
Carubv10011276m.g, Carubv10011310m.g, Carubv10011328m.g, Carubv10011345m.g, Carubv10011388m.g, Carubv10011389m.g, Carubv10011455m.g, Carubv10011486m.g, Carubv10011564m.g, Carubv10011569m.g, Carubv10011589m.g, Carubv10011634m.g, Carubv10011643m.g, Carubv10011661m.g, Carubv10011685m.g, Carubv10011731m.g, Carubv10011760m.g, Carubv10011804m.g, Carubv10011825m.g, Carubv10011842m.g, Carubv10011886m.g, Carubv10011909m.g, Carubv10011942m.g, Carubv10012022m.g, Carubv10012034m.g,
Carubv10012044m.g, Carubv10012246m.g, Carubv10012390m.g, Carubv10012475m.g, Carubv10012493m.g, Carubv10012499m.g, Carubv10012566m.g, Carubv10012589m.g, Carubv10012615m.g, Carubv10012627m.g, Carubv10012669m.g, Carubv10012783m.g, Carubv10012789m.g, Carubv10012847m.g, Carubv10012969m.g, Carubv10013017m.g, Carubv10013024m.g, Carubv10013161m.g, Carubv10013190m.g, Carubv10013271m.g, Carubv10013345m.g, Carubv10013358m.g, Carubv10013435m.g, Carubv10013456m.g, Carubv10013538m.g,
Carubv10013566m.g, Carubv10013615m.g, Carubv10013658m.g, Carubv10013669m.g, Carubv10013732m.g, Carubv10013743m.g, Carubv10013783m.g, Carubv10013786m.g, Carubv10013822m.g, Carubv10013823m.g, Carubv10013905m.g, Carubv10014123m.g, Carubv10014131m.g, Carubv10014139m.g, Carubv10014269m.g, Carubv10014271m.g, Carubv10014384m.g, Carubv10014492m.g, Carubv10014520m.g, Carubv10014557m.g, Carubv10014569m.g, Carubv10014571m.g, Carubv10014688m.g, Carubv10014738m.g, Carubv10014790m.g,
Carubv10014916m.g, Carubv10014943m.g, Carubv10015001m.g, Carubv10015069m.g, Carubv10015103m.g, Carubv10015140m.g, Carubv10015161m.g, Carubv10015180m.g, Carubv10015181m.g, Carubv10015210m.g, Carubv10015214m.g, Carubv10015232m.g, Carubv10015278m.g, Carubv10015328m.g, Carubv10015333m.g, Carubv10015347m.g, Carubv10015354m.g, Carubv10015364m.g, Carubv10015438m.g, Carubv10015493m.g, Carubv10015507m.g, Carubv10015509m.g, Carubv10015536m.g, Carubv10015549m.g, Carubv10015585m.g,
Carubv10015635m.g, Carubv10015646m.g, Carubv10015667m.g, Carubv10015687m.g, Carubv10015711m.g, Carubv10015757m.g, Carubv10015761m.g, Carubv10015781m.g, Carubv10015787m.g, Carubv10015796m.g, Carubv10015798m.g, Carubv10015841m.g, Carubv10015878m.g, Carubv10015885m.g, Carubv10015887m.g, Carubv10015990m.g, Carubv10016019m.g, Carubv10016036m.g, Carubv10016056m.g, Carubv10016080m.g, Carubv10016089m.g, Carubv10016103m.g, Carubv10016108m.g, Carubv10016110m.g, Carubv10016259m.g,
Carubv10016281m.g, Carubv10016294m.g, Carubv10016313m.g, Carubv10016331m.g, Carubv10016356m.g, Carubv10016428m.g, Carubv10016439m.g, Carubv10016485m.g, Carubv10016825m.g, Carubv10016833m.g, Carubv10016935m.g, Carubv10017023m.g, Carubv10017062m.g, Carubv10017105m.g, Carubv10017299m.g, Carubv10017502m.g, Carubv10017524m.g, Carubv10017860m.g, Carubv10017880m.g, Carubv10017980m.g, Carubv10018094m.g, Carubv10018098m.g, Carubv10018130m.g, Carubv10018192m.g, Carubv10018330m.g,
Carubv10018384m.g, Carubv10018421m.g, Carubv10018435m.g, Carubv10018539m.g, Carubv10018552m.g, Carubv10018560m.g, Carubv10018564m.g, Carubv10018573m.g, Carubv10018645m.g, Carubv10018656m.g, Carubv10018682m.g, Carubv10018731m.g, Carubv10018799m.g, Carubv10018826m.g, Carubv10018842m.g, Carubv10018859m.g, Carubv10018861m.g, Carubv10018897m.g, Carubv10018901m.g, Carubv10018935m.g, Carubv10018937m.g, Carubv10018943m.g, Carubv10018959m.g, Carubv10018971m.g, Carubv10018986m.g,
Carubv10018988m.g, Carubv10018990m.g, Carubv10019010m.g, Carubv10019037m.g, Carubv10019079m.g, Carubv10019132m.g, Carubv10019147m.g, Carubv10019161m.g, Carubv10019210m.g, Carubv10019224m.g, Carubv10019234m.g, Carubv10019241m.g, Carubv10019284m.g, Carubv10019340m.g, Carubv10019382m.g, Carubv10019389m.g, Carubv10019391m.g, Carubv10019403m.g, Carubv10019407m.g, Carubv10019433m.g, Carubv10019441m.g, Carubv10019443m.g, Carubv10019451m.g, Carubv10019456m.g, Carubv10019497m.g,
Carubv10019504m.g, Carubv10019527m.g, Carubv10019546m.g, Carubv10019554m.g, Carubv10019555m.g, Carubv10019569m.g, Carubv10019580m.g, Carubv10019593m.g, Carubv10019667m.g, Carubv10019764m.g, Carubv10019794m.g, Carubv10019850m.g, Carubv10019952m.g, Carubv10020056m.g, Carubv10020102m.g, Carubv10020119m.g, Carubv10020218m.g, Carubv10020263m.g, Carubv10020414m.g, Carubv10020472m.g, Carubv10020508m.g, Carubv10020509m.g, Carubv10020599m.g, Carubv10020602m.g, Carubv10020730m.g,
Carubv10020795m.g, Carubv10020831m.g, Carubv10020862m.g, Carubv10020982m.g, Carubv10020986m.g, Carubv10021100m.g, Carubv10021103m.g, Carubv10021126m.g, Carubv10021156m.g, Carubv10021235m.g, Carubv10021242m.g, Carubv10021281m.g, Carubv10021298m.g, Carubv10021313m.g, Carubv10021333m.g, Carubv10021338m.g, Carubv10021343m.g, Carubv10021355m.g, Carubv10021414m.g, Carubv10021500m.g, Carubv10021547m.g, Carubv10021568m.g, Carubv10021584m.g, Carubv10021602m.g, Carubv10021628m.g,
Carubv10021647m.g, Carubv10021681m.g, Carubv10021699m.g, Carubv10021726m.g, Carubv10021734m.g, Carubv10021750m.g, Carubv10021754m.g, Carubv10021790m.g, Carubv10021807m.g, Carubv10021843m.g, Carubv10021897m.g, Carubv10021917m.g, Carubv10021992m.g, Carubv10022010m.g, Carubv10022033m.g, Carubv10022061m.g, Carubv10022065m.g, Carubv10022105m.g, Carubv10022155m.g, Carubv10022157m.g, Carubv10022176m.g, Carubv10022189m.g, Carubv10022194m.g, Carubv10022269m.g, Carubv10022270m.g,
Carubv10022286m.g, Carubv10022303m.g, Carubv10022322m.g, Carubv10022327m.g, Carubv10022396m.g, Carubv10022462m.g, Carubv10022465m.g, Carubv10022467m.g, Carubv10022502m.g, Carubv10022516m.g, Carubv10022523m.g, Carubv10022575m.g, Carubv10022621m.g, Carubv10022838m.g, Carubv10022882m.g, Carubv10022999m.g, Carubv10023041m.g, Carubv10023061m.g, Carubv10023085m.g, Carubv10023086m.g, Carubv10023091m.g, Carubv10023141m.g, Carubv10023265m.g, Carubv10023386m.g, Carubv10023472m.g,
Carubv10023498m.g, Carubv10023525m.g, Carubv10023561m.g, Carubv10023601m.g, Carubv10023640m.g, Carubv10023776m.g, Carubv10023779m.g, Carubv10023786m.g, Carubv10023900m.g, Carubv10023934m.g, Carubv10023985m.g, Carubv10024090m.g, Carubv10024393m.g, Carubv10024419m.g, Carubv10024486m.g, Carubv10024543m.g, Carubv10024581m.g, Carubv10024593m.g, Carubv10024641m.g, Carubv10024675m.g, Carubv10024698m.g, Carubv10024753m.g, Carubv10024760m.g, Carubv10024777m.g, Carubv10024809m.g,
Carubv10024845m.g, Carubv10024918m.g, Carubv10024946m.g, Carubv10024982m.g, Carubv10024992m.g, Carubv10025021m.g, Carubv10025036m.g, Carubv10025051m.g, Carubv10025052m.g, Carubv10025062m.g, Carubv10025066m.g, Carubv10025074m.g, Carubv10025097m.g, Carubv10025103m.g, Carubv10025126m.g, Carubv10025150m.g, Carubv10025229m.g, Carubv10025259m.g, Carubv10025267m.g, Carubv10025270m.g, Carubv10025301m.g, Carubv10025310m.g, Carubv10025314m.g, Carubv10025331m.g, Carubv10025339m.g,
Carubv10025344m.g, Carubv10025379m.g, Carubv10025392m.g, Carubv10025409m.g, Carubv10025422m.g, Carubv10025432m.g, Carubv10025527m.g, Carubv10025578m.g, Carubv10025608m.g, Carubv10025620m.g, Carubv10025661m.g, Carubv10025666m.g, Carubv10025686m.g, Carubv10025788m.g, Carubv10025796m.g, Carubv10025803m.g, Carubv10025880m.g, Carubv10025882m.g, Carubv10025975m.g, Carubv10026051m.g, Carubv10026065m.g, Carubv10026182m.g, Carubv10026237m.g, Carubv10026340m.g, Carubv10026351m.g,
Carubv10026366m.g, Carubv10026718m.g, Carubv10026746m.g, Carubv10026817m.g, Carubv10026859m.g, Carubv10026878m.g, Carubv10026926m.g, Carubv10026954m.g, Carubv10027134m.g, Carubv10027152m.g, Carubv10027195m.g, Carubv10027198m.g, Carubv10027246m.g, Carubv10027385m.g, Carubv10027424m.g, Carubv10027469m.g, Carubv10027517m.g, Carubv10027540m.g, Carubv10027590m.g, Carubv10027596m.g, Carubv10027605m.g, Carubv10027607m.g, Carubv10027620m.g, Carubv10027642m.g, Carubv10027662m.g,
Carubv10027698m.g, Carubv10027709m.g, Carubv10027726m.g, Carubv10027743m.g, Carubv10027756m.g, Carubv10027767m.g, Carubv10027775m.g, Carubv10027821m.g, Carubv10027828m.g, Carubv10027855m.g, Carubv10027911m.g, Carubv10027916m.g, Carubv10027935m.g, Carubv10028005m.g, Carubv10028010m.g, Carubv10028117m.g, Carubv10028175m.g, Carubv10028299m.g, Carubv10028346m.g, Carubv10028426m.g, Carubv10028428m.g, Carubv10028465m.g, Carubv10028471m.g, Carubv10028520m.g, Carubv10028524m.g,
Carubv10028542m.g, Carubv10028544m.g, Carubv10028572m.g, Carubv10028578m.g, Carubv10028587m.g, Carubv10028653m.g
